A KEGG organism pathway
Organism: Moschus berezovskii (Chinese forest musk deer) (Eukaryotes > Animals > Mammals > Artiodactyla)
Genes are placed on KEGG's reference pathway by orthology. The organism may not use every step.

Interactions and regulation (reference wiring, genes placed by orthology):
* TRAK2 binds GABRA5 group (GABRA5, GABRA3, GABRA1, GABRA6, GABRA2, GABRA4, GABRB3, GABRB2, GABRB1, GABRD, GABRE, GABRG3, GABRG2, GABRG1, GABRP, GABRQ).
* GABRA5 group binds PLCL1.
* GABRA5 group binds HAP1.
* GABARAPL1/GABARAP/GABARAPL2 binds GABRA5 group.
* GABRA5 group binds NSF.
* 4-Aminobutanoate activates GABBR2/GABBR1, GABRA5 group and GABRR3/GABRR2/GABRR1.
* GABBR2/GABBR1 activates GNAI1 group (GNAI1, GNAI2, GNAI3, GNAO1, GNB1, GNB2, GNB3, GNB5, GNG3, GNG4, GNG14, GNGT1).
* GNAI1 group inhibits ADCY1 group (ADCY1, ADCY2, ADCY3, ADCY4, ADCY5, ADCY6, ADCY7, ADCY8, ADCY9) and CACNA1A/CACNA1B.
* ADCY1 group activates 3',5'-Cyclic AMP.
* 3',5'-Cyclic AMP activates PRKACA/PRKACB.
* GABRA5 group binds GPHN.
* GNAI1 group activates KCNJ6.
* GNAI1 group inhibits CACNA1A group (CACNA1A, CACNA1B, CACNA1C, CACNA1D, CACNA1F, CACNA1S).

Genes:
* SLC38A1 (129535819): sodium-coupled neutral amino acid symporter 1 [K14990]
* SLC38A2 (129536253): sodium-coupled neutral amino acid symporter 2 isoform X1 [K14207]
* GLS2 (129536838): glutaminase liver isoform, mitochondrial isoform X1 [K01425; EC 3.5.1.2]
* GLS (129538630): glutaminase kidney isoform, mitochondrial isoform X1 [K01425; EC 3.5.1.2]
* 129549609: glutamate decarboxylase 1-like [K01580; EC 4.1.1.15]
* GAD1 (129538278): glutamate decarboxylase 1 [K01580; EC 4.1.1.15]
* GAD2 (129555292): glutamate decarboxylase 2 [K01580; EC 4.1.1.15]
* SLC32A1 (129563496): vesicular inhibitory amino acid transporter [K15015]
* ABAT (129545359): 4-aminobutyrate aminotransferase, mitochondrial [K13524; EC 2.6.1.19, 2.6.1.22]
* GABRA5 (129550013): gamma-aminobutyric acid receptor subunit alpha-5 [K05175]
* GABRA3 (129564463): gamma-aminobutyric acid receptor subunit alpha-3 [K05175]
* GABRA1 (129558513): gamma-aminobutyric acid receptor subunit alpha-1 [K05175]
* GABRA6 (129558593): gamma-aminobutyric acid receptor subunit alpha-6 [K05175]
* GABRA2 (129561676): gamma-aminobutyric acid receptor subunit alpha-2 [K05175]
* GABRA4 (129562030): gamma-aminobutyric acid receptor subunit alpha-4 [K05175]
* GABRB3 (129550205): gamma-aminobutyric acid receptor subunit beta-3 [K05181]
* GABRB2 (129558722): gamma-aminobutyric acid receptor subunit beta-2 [K05181]
* GABRB1 (129561769): gamma-aminobutyric acid receptor subunit beta-1 [K05181]
* GABRG3 (129550206): gamma-aminobutyric acid receptor subunit gamma-3 [K05186]
* GABRG2 (129558456): gamma-aminobutyric acid receptor subunit gamma-2 [K05186]
* GABRG1 (129561822): gamma-aminobutyric acid receptor subunit gamma-1 [K05186]
* GABRD (129551444): gamma-aminobutyric acid receptor subunit delta [K05184]
* GABRE (129564576): gamma-aminobutyric acid receptor subunit epsilon [K05185]
* GABRQ (129535187): gamma-aminobutyric acid receptor subunit theta [K05192]
* GABRP (129553139): gamma-aminobutyric acid receptor subunit pi isoform X1 [K05189]
* PRKACA (129558401): cAMP-dependent protein kinase catalytic subunit alpha isoform X1 [K04345; EC 2.7.11.11]
* PRKACB (129540637): cAMP-dependent protein kinase catalytic subunit beta isoform X1 [K04345; EC 2.7.11.11]
* SRC (129563285): proto-oncogene tyrosine-protein kinase Src [K05704; EC 2.7.10.2]
* PRKCA (129544793): protein kinase C alpha type isoform X1 [K02677; EC 2.7.11.13]
* PRKCB (129545462): protein kinase C beta type isoform X1 [K19662; EC 2.7.11.13]
* PRKCG (129546400): protein kinase C gamma type [K19663; EC 2.7.11.13]
* HAP1 (129544400): LOW QUALITY PROTEIN: huntingtin-associated protein 1 [K04647]
* GABARAPL1 (129535768): gamma-aminobutyric acid receptor-associated protein-like 1 isoform X1 [K08341]
* GABARAP (129542675): gamma-aminobutyric acid receptor-associated protein [K08341]
* GABARAPL2 (129547253): gamma-aminobutyric acid receptor-associated protein-like 2 [K08341]
* NSF (129544518): vesicle-fusing ATPase isoform X1 [K06027; EC 3.6.4.6]
* TRAK2 (129537579): trafficking kinesin-binding protein 2 [K15374]
* PLCL1 (129537930): inactive phospholipase C-like protein 1 isoform X1 [K15375]
* GPHN (129562719): gephyrin isoform X1 [K15376; EC 2.10.1.1, 2.7.7.75]
* SLC12A5 (129555992): solute carrier family 12 member 5 [K23967]
* GABRR3 (129550339): gamma-aminobutyric acid receptor subunit rho-3 [K05190]
* GABRR2 (129560907): gamma-aminobutyric acid receptor subunit rho-2 [K05190]
* GABRR1 (129561049): gamma-aminobutyric acid receptor subunit rho-1 [K05190]
* CACNA1A (129559399): voltage-dependent P/Q-type calcium channel subunit alpha-1A [K04344]
* CACNA1B (129539723): voltage-dependent N-type calcium channel subunit alpha-1B [K04849]
* CACNA1C (129535727): voltage-dependent L-type calcium channel subunit alpha-1C [K04850]
* CACNA1D (129547932): voltage-dependent L-type calcium channel subunit alpha-1D isoform X1 [K04851]
* CACNA1F (129564275): voltage-dependent L-type calcium channel subunit alpha-1F [K04853]
* CACNA1S (129551192): voltage-dependent L-type calcium channel subunit alpha-1S [K04857]
* GABBR2 (129556852): gamma-aminobutyric acid type B receptor subunit 2 isoform X1 [K04615]
* GABBR1 (129543401): gamma-aminobutyric acid type B receptor subunit 1 isoform X1 [K04615]
* GNAI1 (129552346): guanine nucleotide-binding protein G(i) subunit alpha-1 [K04630]
* GNAI2 (129547858): guanine nucleotide-binding protein G(i) subunit alpha-2 [K04630]
* GNAI3 (129541702): guanine nucleotide-binding protein G(i) subunit alpha-3 [K04630]
* GNAO1 (129547086): guanine nucleotide-binding protein G(o) subunit alpha isoform X1 [K04534]
* GNB1 (129551433): guanine nucleotide-binding protein G(I)/G(S)/G(T) subunit beta-1 [K04536]
* GNB2 (129545675): guanine nucleotide-binding protein G(I)/G(S)/G(T) subunit beta-2 [K04537]
* GNB3 (129536555): guanine nucleotide-binding protein G(I)/G(S)/G(T) subunit beta-3 [K07825]
* GNB5 (129562435): guanine nucleotide-binding protein subunit beta-5 [K04539]
* GNG3 (129548858): guanine nucleotide-binding protein G(I)/G(S)/G(O) subunit gamma-3 [K04540]
* GNG4 (129555099): guanine nucleotide-binding protein G(I)/G(S)/G(O) subunit gamma-4 [K04541]
* GNG14 (129558470): putative guanine nucleotide-binding protein G(I)/G(S)/G(O) subunit gamma-14 [K04347]
* GNGT1 (129552025): guanine nucleotide-binding protein G(T) subunit gamma-T1 isoform X1 [K04548]
* ADCY1 (129552085): adenylate cyclase type 1 [K08041; EC 4.6.1.1]
* ADCY2 (129553378): adenylate cyclase type 2 [K08042; EC 4.6.1.1]
* ADCY3 (129539229): adenylate cyclase type 3 [K08043; EC 4.6.1.1]
* ADCY4 (129562463): adenylate cyclase type 4 [K08044; EC 4.6.1.1]
* ADCY5 (129536585): adenylate cyclase type 5 [K08045; EC 4.6.1.1]
* ADCY6 (129535859): adenylate cyclase type 6 isoform X1 [K08046; EC 4.6.1.1]
* ADCY7 (129547117): adenylate cyclase type 7 isoform X1 [K08047; EC 4.6.1.1]
* ADCY8 (129560440): adenylate cyclase type 8 [K08048; EC 4.6.1.1]
* ADCY9 (129545325): adenylate cyclase type 9 [K08049; EC 4.6.1.1]
* KCNJ6 (129552267): G protein-activated inward rectifier potassium channel 2 [K05000]
* SLC6A1 (129547732): sodium- and chloride-dependent GABA transporter 1 isoform X1 [K05034]
* SLC6A13 (129536968): sodium- and chloride-dependent GABA transporter 2 [K05046]
* SLC6A11 (129547575): sodium- and chloride-dependent GABA transporter 3 [K05044]
* SLC6A12 (129536175): sodium- and chloride-dependent betaine transporter [K05045]
* GLUL (129551310): glutamine synthetase [K01915; EC 6.3.1.2]
* 129559100: LOW QUALITY PROTEIN: glutamine synthetase-like [K01915; EC 6.3.1.2]
* SLC38A3 (129547857): sodium-coupled neutral amino acid transporter 3 [K13576]
* SLC38A5 (129564379): sodium-coupled neutral amino acid transporter 5 isoform X1 [K14992]

Compounds on the reference map, across all species:
L-Glutamate; 2-Oxoglutarate; Succinate; L-Glutamine; Calcium cation; Potassium cation; 4-Aminobutanoate; 3',5'-Cyclic AMP; Cl-

The pathway described above: GABAergic synapse - Moschus berezovskii (Chinese forest musk deer)
KEGG pathway mbez04727
Class: Organismal Systems > Nervous system

Gamma aminobutyric acid (GABA) is the most abundant inhibitory neurotransmitter in the mammalian central nervous system (CNS). When released in the synaptic cleft, GABA binds to three major classes of receptors: GABAA, GABAB, and GABAC receptors. GABAA and GABAC receptors are ionotropic and mediate fast GABA responses by triggering chloride channel openings, while GABAB receptors are metabotropic and mediate slower GABA responses by activating G-proteins and influencing second messenger systems. GABAA receptors, the major sites for fast inhibitory neurotransmission in the CNS, are regulated by phosphorylation mechanisms, affecting both their functional properties and their cell surface mobility and trafficking. GABA release by the presynaptic terminal is negatively regulated by GABAB autoreceptors, and is cleared from the extracellular space by GABA transporters (GATs) located either on the presynaptic terminal or neighboring glial cells.

Related pathways:
* Citrate cycle (TCA cycle); Alanine, aspartate and glutamate metabolism; Endocytosis; Synaptic vesicle cycle
